D-alanine biosynthesis in Micromonospora pattaloongensis

Class: Amino-acid biosynthesis. Proteins placed by automatic annotation (unreviewed entries).

Sub-pathway: D-alanine from L-alanine
Step 1 of 1: alanine racemase (EC 5.1.1.1). Genes: SAMN05444365_103380 (A0A1H3MH70)
  L-alanine = D-alanine [RHEA:20249]
